Aminoacyl-tRNA biosynthesis - Lutzomyia longipalpis
KEGG pathway lll00970
Organism: Lutzomyia longipalpis (Eukaryotes > Animals > Insects > Diptera)
Derived from the reference map by orthology, which does not show that the pathway is active here.
Only part of this genome's gene assignments is listed here.
Class: Genetic Information Processing > Translation

Reactions:
- L-Arginine => L-Arginyl-tRNA(Arg). ATP + L-Arginine + tRNA(Arg) <=> AMP + Diphosphate + L-Arginyl-tRNA(Arg) (R03646, EC 6.1.1.19). Catalysed by arginyl-tRNA synthetase: ArgRS-m (129794563).
- L-Asparaginyl-tRNA(Asn) => L-Aspartyl-tRNA(Asn). L-Asparaginyl-tRNA(Asn) + L-Glutamate + Orthophosphate + ADP <=> L-Aspartyl-tRNA(Asn) + L-Glutamine + ATP + H2O (R04212, EC 6.3.5.6). Catalysed by aspartyl-tRNA(Asn)/glutamyl-tRNA(Gln) amidotransferase subunit A: GatA (129797561); aspartyl-tRNA(Asn)/glutamyl-tRNA(Gln) amidotransferase subunit B: GatB (129787977); aspartyl-tRNA(Asn)/glutamyl-tRNA(Gln) amidotransferase subunit C: GatC (129786287).
- L-Glutamine => Glutaminyl-tRNA. ATP + L-Glutamine + tRNA(Gln) <=> AMP + Diphosphate + Glutaminyl-tRNA (R03652, EC 6.1.1.18). Catalysed by glutaminyl-tRNA synthetase: GlnRS (129796143).
- Glutaminyl-tRNA => L-Glutamyl-tRNA(Gln). Glutaminyl-tRNA + L-Glutamate + Orthophosphate + ADP <=> L-Glutamyl-tRNA(Gln) + L-Glutamine + ATP + H2O (R03905, EC 6.3.5.7). Catalysed by aspartyl-tRNA(Asn)/glutamyl-tRNA(Gln) amidotransferase subunit A: GatA; aspartyl-tRNA(Asn)/glutamyl-tRNA(Gln) amidotransferase subunit B: GatB; aspartyl-tRNA(Asn)/glutamyl-tRNA(Gln) amidotransferase subunit C: GatC.
- Glycine => Glycyl-tRNA(Gly). ATP + Glycine + tRNA(Gly) <=> AMP + Diphosphate + Glycyl-tRNA(Gly) (R03654, EC 6.1.1.14). Catalysed by glycyl-tRNA synthetase: GlyRS (129790193).
- L-Histidine => L-Histidyl-tRNA(His). ATP + L-Histidine + tRNA(His) <=> AMP + Diphosphate + L-Histidyl-tRNA(His) (R03655, EC 6.1.1.21). Catalysed by histidyl-tRNA synthetase: HisRS (129788735).
- L-Isoleucine => L-Isoleucyl-tRNA(Ile). ATP + L-Isoleucine + tRNA(Ile) <=> AMP + Diphosphate + L-Isoleucyl-tRNA(Ile) (R03656, EC 6.1.1.5). Catalysed by isoleucyl-tRNA synthetase: IleRS-m (129786651), IleRS (129794802).
- L-Lysine => L-Lysyl-tRNA. ATP + L-Lysine + tRNA(Lys) <=> AMP + Diphosphate + L-Lysyl-tRNA (R03658, EC 6.1.1.6). Catalysed by lysyl-tRNA synthetase, class II: LysRS (129790165).
- L-Methionyl-tRNA + 10-Formyltetrahydrofolate <=> Tetrahydrofolate + N-Formylmethionyl-tRNA (R03940, EC 2.1.2.9). Catalysed by methionyl-tRNA formyltransferase: 129786205.
- L-Phenylalanine => L-Phenylalanyl-tRNA(Phe). ATP + L-Phenylalanine + tRNA(Phe) <=> AMP + Diphosphate + L-Phenylalanyl-tRNA(Phe) (R03660, EC 6.1.1.20). Catalysed by phenylalanyl-tRNA synthetase alpha chain: PheRS-m (129796349); phenylalanyl-tRNA synthetase beta chain: beta-PheRS (129789329).
- L-Proline => L-Prolyl-tRNA(Pro). ATP + L-Proline + tRNA(Pro) <=> AMP + Diphosphate + L-Prolyl-tRNA(Pro) (R03661, EC 6.1.1.15). Catalysed by prolyl-tRNA synthetase: ProRS-m (129786090); bifunctional glutamyl/prolyl-tRNA synthetase: GluProRS (129787048).
- L-Threonine => L-Threonyl-tRNA(Thr). ATP + L-Threonine + tRNA(Thr) <=> AMP + Diphosphate + L-Threonyl-tRNA(Thr) (R03663, EC 6.1.1.3). Catalysed by threonyl-tRNA synthetase: ThrRS (129789326).
- L-Tryptophan => L-Tryptophanyl-tRNA(Trp). ATP + L-Tryptophan + tRNA(Trp) <=> AMP + Diphosphate + L-Tryptophanyl-tRNA(Trp) (R03664, EC 6.1.1.2). Catalysed by tryptophanyl-tRNA synthetase: TrpRS (129785862).
- L-Aspartate => L-Aspartyl-tRNA(Asp). tRNA(Asp) + L-Aspartate + ATP <=> L-Aspartyl-tRNA(Asp) + Diphosphate + AMP (R05577, EC 6.1.1.12). Catalysed by aspartyl-tRNA synthetase: AspRS-m (129789311); aspartyl-tRNA synthetase: AspRS (129792719).
- L-Glutamate => L-Glutamyl-tRNA(Glu). tRNA(Glu) + L-Glutamate + ATP <=> L-Glutamyl-tRNA(Glu) + Diphosphate + AMP (R05578, EC 6.1.1.17). Catalysed by glutamyl-tRNA synthetase: GluRS-m (129792215); bifunctional glutamyl/prolyl-tRNA synthetase: GluProRS.
- L-Seryl-tRNA(Sec) => O-Phosphoseryl-tRNA(Sec). L-Seryl-tRNA(Sec) + ATP <=> O-Phosphoseryl-tRNA(Sec) + ADP (R08223, EC 2.7.1.164). Catalysed by O-phosphoseryl-tRNA(Sec) kinase: Pstk (129797274).
- O-Phosphoseryl-tRNA(Sec) => L-Selenocysteinyl-tRNA(Sec). O-Phosphoseryl-tRNA(Sec) + Selenophosphoric acid + H2O <=> L-Selenocysteinyl-tRNA(Sec) + 2 Orthophosphate (R08224, EC 2.9.1.2). Catalysed by O-phospho-L-seryl-tRNASec:L-selenocysteinyl-tRNA synthase: 129786076.
